Organism: Bradyrhizobium huanghuaihaiense. Proteins placed by automatic annotation (unreviewed entries).

Sub-pathway: L-threonine from L-aspartate
Step 1 of 5: aspartate kinase (EC 2.7.2.4). Genes: IQ16_06125 (A0A562R616), IQ16_03759 (A0A562RQI9)
  L-aspartate + ATP = 4-phospho-L-aspartate + ADP [RHEA:23776]
Step 2 of 5: aspartate-semialdehyde dehydrogenase (EC 1.2.1.11). Genes: asd (IQ16_03835, A0A562RJ73), asd (IQ16_00597, A0A562S594)
  L-aspartate 4-semialdehyde + phosphate + NADP(+) = 4-phospho-L-aspartate + NADPH + H(+) [RHEA:24284]
Step 4 of 5: homoserine kinase (EC 2.7.1.39). Genes: thrB (IQ16_05920, A0A562R4R8)
  L-homoserine + ATP = O-phospho-L-homoserine + ADP + H(+) [RHEA:13985]

Not placed at a step:
Other members. Genes: IQ16_06688 (A0A562QZX0)

Pathway: L-threonine biosynthesis (amino-acid biosynthesis) in Bradyrhizobium huanghuaihaiense.
